Organism: Calamus simplicifolius
Source: MapMan bin assignment (PLAZA 5.0)

Genes assigned to this bin (9):
CALSI_Maker00004194, CALSI_Maker00042254, CALSI_Maker00004189, CALSI_Maker00040207, CALSI_Maker00042263, CALSI_Maker00033204, CALSI_Maker00037665, CALSI_Maker00002523, CALSI_Maker00042258

MapMan bin: Solute transport > carrier-mediated transport > MFS superfamily > SP family > monosaccharide transporter (ERD6)
Identifier: 24.2.2.1.5
Parent bin: Solute transport > carrier-mediated transport > MFS superfamily > SP family
